Fatty acid biosynthesis in Nocardioides daedukensis

Class: Lipid metabolism. Proteins placed by automatic annotation (unreviewed entries).

Member: beta-ketoacyl-[acyl-carrier-protein] synthase III (EC 2.3.1.180). Genes: fabH (BJ980_003649, A0A7Y9S1S3)
  malonyl-[ACP] + acetyl-CoA + H(+) = 3-oxobutanoyl-[ACP] + CO2 + CoA [RHEA:12080]
Member: beta-ketoacyl-[acyl-carrier-protein] synthase I (EC 2.3.1.41); beta-ketoacyl-[acyl-carrier-protein] synthase II (EC 2.3.1.179). Genes: BJ980_003647 (A0A7Y9S472)
  a fatty acyl-[ACP] + malonyl-[ACP] + H(+) = a 3-oxoacyl-[ACP] + holo-[ACP] + CO2 [RHEA:22836]
  (9Z)-hexadecenoyl-[ACP] + malonyl-[ACP] + H(+) = 3-oxo-(11Z)-octadecenoyl-[ACP] + holo-[ACP] + CO2 [RHEA:55040]
Other members. Genes: acpP (BJ980_003648, A0A7Y9S799)
